Type II secretion/Type IV pili in Acaryochloris marina MBIC11017

Genome GCF_000018105.1 (Cyanobacteriota); 14 of 27 orthologous groups present.

- FimT, Type IV pilus assembly protein FimT or FimU (COG4970): AM1_RS15055 (WP_012163717.1, 177 aa), AM1_RS26510 (WP_012166028.1, 173 aa), AM1_RS26530 (WP_012166031.1, 271 aa), AM1_RS29270 (WP_012166617.1, 288 aa)
- GspD, Type II/type III secretion systems/type IV pilus secretin GspD/PulD/PilQ/YscC/InvG/EscC/HrcC,GspD/ SctC family (COG1450): AM1_RS06215 (WP_238549180.1, 661 aa)
- GspE, Type II secretion system/type IV pilus assembly ATPase GspE/PulE/PilB (COG2804): AM1_RS01815 (WP_012161083.1, 668 aa), AM1_RS11120 (WP_012162938.1, 675 aa), AM1_RS30965 (WP_012167025.1, 675 aa), AM1_RS35700 (WP_012168137.1, 675 aa)
- GspF, Type II secretion system/type IV pilus membrane platform protein GspF/PulF/PilC (COG1459): AM1_RS01805 (WP_010473386.1, 406 aa)
- GspL, Type II secretion system/type IV pilus alignment protein GspL/PulL/PilM (COG4972): AM1_RS06200 (WP_012161958.1, 361 aa)
- GspM, Type II secretion system/type IV pilus alignment protein GspM/PulM/PilN (COG3166): AM1_RS06205 (WP_012161959.1, 250 aa)
- GspO, Type II secretion system/type IV prepilin peptidase GspO/PulO/PilD (COG1989): AM1_RS10900 (WP_012162893.1, 279 aa)
- GspO, Type II secretion system/type IV prepilin peptidase GspO/PulO/PilD (COG2165): AM1_RS02360 (WP_041660725.1, 287 aa), AM1_RS06030 (WP_041659262.1, 158 aa), AM1_RS06035 (WP_012161923.1, 150 aa), AM1_RS12610 (WP_041659785.1, 155 aa), AM1_RS25450 (WP_148215971.1, 152 aa), AM1_RS26305 (WP_012165976.1, 195 aa), AM1_RS26310 (WP_012165979.1, 277 aa), AM1_RS26420 (WP_012166005.1, 285 aa), AM1_RS26425 (WP_041660570.1, 195 aa), AM1_RS26515 (WP_012166029.1, 245 aa), AM1_RS26875 (WP_238549097.1, 197 aa), AM1_RS26880 (WP_049783794.1, 281 aa), AM1_RS29265 (WP_012166613.1, 188 aa), AM1_RS41035 (WP_187152886.1, 131 aa), AM1_RS43000 (WP_012161193.1, 63 aa)
- PulJ, Type II secretion system protein PulJ/XcpW (COG4795): AM1_RS15050 (WP_012163716.1, 416 aa), AM1_RS25445 (WP_012165795.1, 216 aa), AM1_RS26505 (WP_238549092.1, 202 aa), AM1_RS37720 (WP_012165227.1, 415 aa)
- PilO, Type II secretion system/type IV pilus alignment protein PilO (COG3167): AM1_RS06210 (WP_012161960.1, 239 aa)
- PilE, Type IV pilus minor pilin/pseudopilin PilE (COG4968): AM1_RS27150 (WP_012166152.1, 159 aa), AM1_RS28225 (WP_012166380.1, 159 aa)
- PilF, Type IV pilus assembly pilotin PilF, contains TPR repeats (COG3063): AM1_RS04310 (WP_012161575.1, 566 aa), AM1_RS07005 (WP_012162119.1, 296 aa), AM1_RS07065 (WP_012162132.1, 654 aa), AM1_RS07625 (WP_012162249.1, 183 aa), AM1_RS07980 (WP_063710516.1, 300 aa), AM1_RS10930 (WP_012162900.1, 440 aa), AM1_RS11640 (WP_012163043.1, 454 aa), AM1_RS11685 (WP_012163051.1, 454 aa), AM1_RS12870 (WP_012163285.1, 810 aa), AM1_RS18100 (WP_012164330.1, 318 aa), AM1_RS21540 (WP_148215793.1, 638 aa), AM1_RS24905 (WP_148215825.1, 265 aa), AM1_RS25955 (WP_012165900.1, 307 aa), AM1_RS30130 (WP_012166808.1, 161 aa), AM1_RS35900 (WP_238549393.1, 502 aa)
- PilT, Type IV pilus retraction ATPase PilT/PilU (COG2805): AM1_RS01810 (WP_012161082.1, 373 aa), AM1_RS14175 (WP_012163544.1, 451 aa)
- PilW, Type IV pilus minor pilin/pseudopilin PilW (COG4966): AM1_RS15075 (WP_041659887.1, 350 aa), AM1_RS26315 (WP_012165980.1, 343 aa), AM1_RS26885 (WP_012166101.1, 351 aa), AM1_RS29275 (WP_238549331.1, 343 aa), AM1_RS43335 (WP_012166004.1, 163 aa)
Not found in this genome: EpsS (COG6003), GspC (COG3031), GspN (COG6001), GspS (COG6002), ComE (COG4796), FimV (COG3170), PilA (COG4969), PilJ (COG6004), PilV (COG4967), PilX (COG4726), PilY1 (COG3419), PilX2 (COG6006), PilY2 (COG6005)
